Pathway: Selenocompound metabolism - Enterococcus mundtii
KEGG pathway emu00450
Organism: Enterococcus mundtii (Prokaryotes > Bacteria > Bacilli > Enterococcus)
The steps and any description are KEGG's general ones. This genome's genes are matched to them by orthology.
Class: Metabolism > Metabolism of other amino acids

## Reactions
- L-Selenocysteine => L-Alanine + Hydrogen selenide. L-Selenocysteine + Reduced acceptor <=> Hydrogen selenide + L-Alanine + Acceptor (R03599, EC 4.4.1.16). Catalysed by cysteine desulfurase / selenocysteine lyase: sufS (EMQU_2311).
- L-Seryl-tRNA(Sec) + Selenophosphoric acid => L-Selenocysteinyl-tRNA(Sec). L-Seryl-tRNA(Sec) + Selenophosphoric acid <=> L-Selenocysteinyl-tRNA(Sec) + Orthophosphate (R08219, EC 2.9.1.1). Catalysed by L-seryl-tRNA(Ser) seleniumtransferase: EMQU_2180.
- L-Selenocystathionine => Selenohomocysteine. L-Selenocystathionine + H2O <=> Selenohomocysteine + Ammonia + Pyruvate (R04941, EC 4.4.1.13). Catalysed by cysteine-S-conjugate beta-lyase: metC (EMQU_0441); cysteine-S-conjugate beta-lyase: EMQU_2339, EMQU_0676.
- L-Selenomethionine => Selenomethionyl-tRNA(Met). ATP + L-Selenomethionine + tRNA(Met) <=> AMP + Diphosphate + Selenomethionyl-tRNA(Met) (R04773, EC 6.1.1.10). Catalysed by methionyl-tRNA synthetase: EMQU_0627.
- Selenite => Hydrogen selenide. Hydrogen selenide + 3 NADP+ + 3 H2O <=> Selenite + 3 NADPH + 5 H+ (R03596, EC 1.8.1.9). Catalysed by thioredoxin reductase (NADPH): EMQU_1926.
- Methylselenic acid => Methaneselenol. 2 NADPH + 2 H+ + Methylselenic acid <=> 2 NADP+ + 2 H2O + Methaneselenol (R09372, EC 1.8.1.9). Catalysed by thioredoxin reductase (NADPH): EMQU_1926.
